CDP-diacylglycerol biosynthesis I

Organism: Zea mays Oh7B
Source: MaizeGDB_E2P2_Oh7B E2P2 pathway table (computationally predicted pathway/genome database)

Reaction steps:
1. glycerone phosphate + NAD(P)H + H+ => sn-glycerol 3-phosphate + NAD(P)+ (EC 1.1.1.94; GLYC3PDEHYDROGBIOSYN-RXN)
   no enzyme is linked to this step in the database
2. an acyl-CoA + sn-glycerol 3-phosphate => a 2-lysophosphatidate + coenzyme A (EC 2.3.1.15; RXN-1381)
   enzyme: glycerol-3-phosphate 1-O-acyltransferase, encoded by Zm00038ab005550, Zm00038ab025690, Zm00038ab049710, Zm00038ab057940, Zm00038ab065150, Zm00038ab118460, Zm00038ab130260, Zm00038ab139680, Zm00038ab150200, Zm00038ab162430, Zm00038ab175850, Zm00038ab229100, Zm00038ab296280, Zm00038ab330970, Zm00038ab355900, Zm00038ab359480, Zm00038ab367310, Zm00038ab413120
3. an acyl-CoA + a 2-lysophosphatidate => a phosphatidate + coenzyme A (EC 2.3.1.51; RXN-1623)
   enzyme: 1-acylglycerol-3-phosphate O-acyltransferase, encoded by Zm00038ab105150, Zm00038ab117750, Zm00038ab154110, Zm00038ab169050, Zm00038ab225020, Zm00038ab298710
4. CTP + a phosphatidate + H+ => a CDP-diacylglycerol + diphosphate (EC 2.7.7.41; CDPDIGLYSYN-RXN)
   enzyme: phosphatidate cytidylyltransferase, encoded by Zm00038ab100440, Zm00038ab153550, Zm00038ab155410, Zm00038ab204890, Zm00038ab212270, Zm00038ab235290, Zm00038ab283180, Zm00038ab379220

Genes (32): Zm00038ab005550, Zm00038ab025690, Zm00038ab049710, Zm00038ab057940, Zm00038ab065150, Zm00038ab118460, Zm00038ab130260, Zm00038ab139680, Zm00038ab150200, Zm00038ab162430, Zm00038ab175850, Zm00038ab229100, Zm00038ab296280, Zm00038ab330970, Zm00038ab355900, Zm00038ab359480, Zm00038ab367310, Zm00038ab413120, Zm00038ab105150, Zm00038ab117750, Zm00038ab154110, Zm00038ab169050, Zm00038ab225020, Zm00038ab298710, Zm00038ab100440, Zm00038ab153550, Zm00038ab155410, Zm00038ab204890, Zm00038ab212270, Zm00038ab235290, Zm00038ab283180, Zm00038ab379220

Identifier: PWY-5667
Synonyms: CDP-diacylglycerol biosynthesis
Pathway class: CDP-diacylglycerol Biosynthesis
Part of: phosphatidylglycerol biosynthesis II (non-plastidic)
Linked pathways: glycerone phosphate -> glycolysis I (from glucose 6-phosphate); a CDP-diacylglycerol -> cardiolipin biosynthesis I -> phosphatidylserine and phosphatidylethanolamine biosynthesis I
Evidence in the reference record: experimental

Summary (from the reference record of this pathway):
Phospholipids are important membrane components. Most of the phospholipids belong to the category of phosphoglycerides. The simplest phosphoglycerides, which are known as phosphatidates, are composed of a glycerol molecule attached to two fatty acids and one phosphate group. The carboxyl group of each fatty acid is esterified to the hydroxyl groups on carbon-1 and carbon-2 of the glycerol molecule, while the phosphate group is attached to carbon-3 by an ester link. Phosphatidates are precursors for many phosphoglycerides found in animals, plants and yeast, including a phosphatidylinositol, a phosphatidylserine, a phosphatidylethanolamine, and a cardiolipin. As part of the synthesis of these phosphoglycerides, either the phosphatidate or the modifying compound need to be activated by CTP. In some cases, the modifying compound is activated, as in the case of choline and ethanolamine, which form CDP-choline and CDP-ethanolamine, respectively. However, in the case of other compounds, such as L-serine and myo-inositol, the phosphatidate is activated first, forming a CDP-diacylglycerol, which then reacts with the modifying compound to form the phosphoglyceride. In plants, this pathway is found in the cytosol. A variant pathway, CDP-diacylglycerol biosynthesis II operates in the plastid and provides the primary source of phosphatidyl glycerol in the plastids. More information can be found in superpathway of phospholipid biosynthesis II (plants).
